PWY-8427 in Minicystis rosea
Subsystem of Minicystis-rosea (paromita98/RECONSTRUCTION-OF-GENOME-SCALE-METABOLIC-MODEL), a genome-scale metabolic model of Minicystis rosea. It holds 25 reactions and 8 genes.

1. (3R)-3-Hydroxybutanoyl-[acyl-carrier-protein] hydro-lyase, EC 4.2.1.59, 4.2.1.58, 4.2.1.60, 4.2.1.61
   (R)-3-Hydroxybutanoyl-[acyl-carrier protein] -> H2O + But-2-enoyl-[acyl-carrier protein]  (cytosol)

2. 3-hydroxyacyl-[acyl-carrier-protein] dehydratase (n-C4:0), EC 4.2.1.59, 4.2.1.58, 4.2.1.60, 4.2.1.61
   (R)-3-Hydroxyacyl-[acyl-carrier protein] <-> H2O + But-2-enoyl-[acyl-carrier protein]  (cytosol)

3. (3R)-3-Hydroxybutanoyl-[acyl-carrier-protein] hydro-lyase, EC 2.3.1.86
   D-3-Hydroxyhexanoyl-[acp] <-> H2O + (2E)-Hexenoyl-[acp]  (cytosol)
   Genes: NZ_CP016211_1_13304001_13305551 or NZ_CP016211_1_13551650_13550145 or NZ_CP016211_1_3178756_3177104 or NZ_CP016211_1_5282130_5280631 or NZ_CP016211_1_8035431_8036960 or NZ_CP016211_1_8438867_8440465 or NZ_CP016211_1_9373393_9375018

4. (3R)-3-Hydroxypalmitoyl-[acyl-carrier-protein] hydro-lyase, EC 2.3.1.86
   R-3-hydroxypalmitoyl-acyl-carrierprotein- <-> H2O + (2E)-Hexadecenoyl-[acp]  (cytosol)
   Genes: NZ_CP016211_1_13304001_13305551 or NZ_CP016211_1_13551650_13550145 or NZ_CP016211_1_3178756_3177104 or NZ_CP016211_1_5282130_5280631 or NZ_CP016211_1_8035431_8036960 or NZ_CP016211_1_8438867_8440465 or NZ_CP016211_1_9373393_9375018

5. (3R)-3-Hydroxybutanoyl-[acyl-carrier-protein] hydro-lyase, EC 2.3.1.86
   (R)-3-Hydroxyoctanoyl-[acyl-carrier protein] -> H2O + (2E)-Octenoyl-[acp]  (cytosol)
   Genes: NZ_CP016211_1_13304001_13305551 or NZ_CP016211_1_13551650_13550145 or NZ_CP016211_1_3178756_3177104 or NZ_CP016211_1_5282130_5280631 or NZ_CP016211_1_8035431_8036960 or NZ_CP016211_1_8438867_8440465 or NZ_CP016211_1_9373393_9375018

6. (3R)-3-Hydroxypalmitoyl-[acyl-carrier-protein] hydro-lyase, EC 2.3.1.86
   HMA <-> H2O + (2E)-Tetradecenoyl-[acp]  (cytosol)
   Genes: NZ_CP016211_1_13304001_13305551 or NZ_CP016211_1_13551650_13550145 or NZ_CP016211_1_3178756_3177104 or NZ_CP016211_1_5282130_5280631 or NZ_CP016211_1_8035431_8036960 or NZ_CP016211_1_8438867_8440465 or NZ_CP016211_1_9373393_9375018

7. (3R)-3-Hydroxypalmitoyl-[acyl-carrier-protein]:NADP+ oxidoreductase, EC 2.3.1.86
   NADP + R-3-hydroxypalmitoyl-acyl-carrierprotein- <-> H+ + NADPH + 3-oxohexadecanoyl-acp  (cytosol)
   Genes: NZ_CP016211_1_13304001_13305551 or NZ_CP016211_1_13551650_13550145 or NZ_CP016211_1_3178756_3177104 or NZ_CP016211_1_3427563_3426823 or NZ_CP016211_1_5282130_5280631 or NZ_CP016211_1_8035431_8036960 or NZ_CP016211_1_8438867_8440465 or NZ_CP016211_1_9373393_9375018

8. (3R)-3-Hydroxyhexanoyl-[acyl-carrier-protein]:NADP+ oxidoreductase, EC 2.3.1.86
   NADP + D-3-Hydroxyhexanoyl-[acp] <-> H+ + NADPH + 3-Oxohexanoyl-[acp]  (cytosol)
   Genes: NZ_CP016211_1_13304001_13305551 or NZ_CP016211_1_13551650_13550145 or NZ_CP016211_1_3178756_3177104 or NZ_CP016211_1_3427563_3426823 or NZ_CP016211_1_5282130_5280631 or NZ_CP016211_1_8035431_8036960 or NZ_CP016211_1_8438867_8440465 or NZ_CP016211_1_9373393_9375018

9. (3R)-3-Hydroxydecanoyl-[acyl-carrier-protein]:NADP+ oxidoreductase, EC 2.3.1.86
   H+ + NADPH + 3-oxodecanoyl-acp -> NADP + (R)-3-Hydroxydecanoyl-[acyl-carrier protein]  (cytosol)
   Genes: NZ_CP016211_1_13304001_13305551 or NZ_CP016211_1_13551650_13550145 or NZ_CP016211_1_3178756_3177104 or NZ_CP016211_1_3427563_3426823 or NZ_CP016211_1_5282130_5280631 or NZ_CP016211_1_8035431_8036960 or NZ_CP016211_1_8438867_8440465 or NZ_CP016211_1_9373393_9375018

10. (3R)-3-Hydroxybutanoyl-[acyl-carrier-protein] hydro-lyase, EC 2.3.1.86
   (R)-3-Hydroxydecanoyl-[acyl-carrier protein] <-> H2O + (2E)-Decenoyl-[acp]  (cytosol)
   Genes: NZ_CP016211_1_13304001_13305551 or NZ_CP016211_1_13551650_13550145 or NZ_CP016211_1_3178756_3177104 or NZ_CP016211_1_5282130_5280631 or NZ_CP016211_1_8035431_8036960 or NZ_CP016211_1_8438867_8440465 or NZ_CP016211_1_9373393_9375018

11. (3R)-3-Hydroxybutanoyl-[acyl-carrier protein]:NADP+ oxidoreductase, EC 2.3.1.86
   NADP + (R)-3-Hydroxybutanoyl-[acyl-carrier protein] <-> H+ + NADPH + Acetoacetyl-ACP  (cytosol)
   Genes: NZ_CP016211_1_13304001_13305551 or NZ_CP016211_1_13551650_13550145 or NZ_CP016211_1_3178756_3177104 or NZ_CP016211_1_3427563_3426823 or NZ_CP016211_1_5282130_5280631 or NZ_CP016211_1_8035431_8036960 or NZ_CP016211_1_8438867_8440465 or NZ_CP016211_1_9373393_9375018

12. (3R)-3-Hydroxydodecanoyl-[acyl-carrier-protein]:NADP+ oxidoreductase, EC 2.3.1.86
   NADP + D-3-Hydroxydodecanoyl-[acp] <-> H+ + NADPH + 3-oxododecanoyl-acp  (cytosol)
   Genes: NZ_CP016211_1_13304001_13305551 or NZ_CP016211_1_13551650_13550145 or NZ_CP016211_1_3178756_3177104 or NZ_CP016211_1_3427563_3426823 or NZ_CP016211_1_5282130_5280631 or NZ_CP016211_1_8035431_8036960 or NZ_CP016211_1_8438867_8440465 or NZ_CP016211_1_9373393_9375018

13. (3R)-3-Hydroxyoctanoyl-[acyl-carrier-protein]:NADP+ oxidoreductase, EC 2.3.1.86
   NADP + (R)-3-Hydroxyoctanoyl-[acyl-carrier protein] <-> H+ + NADPH + 3-oxooctanoyl-acp  (cytosol)
   Genes: NZ_CP016211_1_13304001_13305551 or NZ_CP016211_1_13551650_13550145 or NZ_CP016211_1_3178756_3177104 or NZ_CP016211_1_3427563_3426823 or NZ_CP016211_1_5282130_5280631 or NZ_CP016211_1_8035431_8036960 or NZ_CP016211_1_8438867_8440465 or NZ_CP016211_1_9373393_9375018

14. (3R)-3-Hydroxytetradecanoyl-[acyl-carrier-protein]:NADP+ oxidoreductase, EC 2.3.1.86
   NADP + HMA <-> H+ + NADPH + 3-oxotetradecanoyl-acp  (cytosol)
   Genes: NZ_CP016211_1_13304001_13305551 or NZ_CP016211_1_13551650_13550145 or NZ_CP016211_1_3178756_3177104 or NZ_CP016211_1_3427563_3426823 or NZ_CP016211_1_5282130_5280631 or NZ_CP016211_1_8035431_8036960 or NZ_CP016211_1_8438867_8440465 or NZ_CP016211_1_9373393_9375018

15. (3R)-3-Hydroxypalmitoyl-[acyl-carrier protein] hydro-lyase, EC 4.2.1.59, 4.2.1.58, 4.2.1.60, 4.2.1.61
   R-3-hydroxypalmitoyl-acyl-carrierprotein- <-> H2O + 2-Hexadecenoyl-[acyl-carrier protein]  (cytosol)

16. 3-oxoacyl-[acyl-carrier-protein] reductase (n-C12:1), EC 1.1.1.100
   H+ + NADPH + 3-oxo-cis-dodec-5-enoyl-[acyl-carrier protein] <-> NADP + (R)-3-hydroxy-cis-dodec-5-enoyl-[acyl-carrier protein]  (cytosol)
   Genes: NZ_CP016211_1_3427563_3426823

17. 3-hydroxyacyl-[acyl-carrier-protein] dehydratase (n-C12:1), EC 4.2.1.59, 4.2.1.58, 4.2.1.60, 4.2.1.61
   (R)-3-hydroxy-cis-dodec-5-enoyl-[acyl-carrier protein] -> H2O + trans-3-cis-5-dodecenoyl-[acyl-carrier protein]  (cytosol)

18. 3-oxoacyl-[acyl-carrier-protein] reductase (n-C14:1), EC 1.1.1.100
   H+ + NADPH + 3-oxo-cis-myristol-7-eoyl-[acyl-carrier protein] <-> NADP + (R)-3-hydroxy-cis-myristol-7-eoyl-[acyl-carrier protein]  (cytosol)
   Genes: NZ_CP016211_1_3427563_3426823

19. 3-hydroxyacyl-[acyl-carrier-protein] dehydratase (n-C14:1), EC 4.2.1.59, 4.2.1.58, 4.2.1.60, 4.2.1.61
   (R)-3-hydroxy-cis-myristol-7-eoyl-[acyl-carrier protein] -> H2O + trans-3-cis-7-myristoleoyl-[acyl-carrier protein]  (cytosol)

20. 3-oxoacyl-[acyl-carrier-protein] reductase (n-C16:1), EC 1.1.1.100
   H+ + NADPH + 3-oxo-cis-palm-9-eoyl-[acyl-carrier protein] <-> NADP + (R)-3-hydroxy-cis-palm-9-eoyl-[acyl-carrier protein]  (cytosol)
   Genes: NZ_CP016211_1_3427563_3426823

21. 3-hydroxyacyl-[acyl-carrier-protein] dehydratase (n-C16:1), EC 4.2.1.59, 4.2.1.58, 4.2.1.60, 4.2.1.61
   (R)-3-hydroxy-cis-palm-9-eoyl-[acyl-carrier protein] -> H2O + trans-3-cis-9-palmitoleoyl-[acyl-carrier protein]  (cytosol)

22. 3-oxoacyl-[acyl-carrier-protein] reductase (n-C18:0), EC 1.1.1.100
   H+ + NADPH + 3-Oxooctadecanoyl-[acyl-carrier protein] <-> NADP + R-3-Hydroxyoctadecanoyl-acyl-carrierprotein-  (cytosol)
   Genes: NZ_CP016211_1_3427563_3426823

23. 3-hydroxyacyl-[acyl-carrier-protein] dehydratase (n-C18:0), EC 4.2.1.59, 4.2.1.58, 4.2.1.60, 4.2.1.61
   R-3-Hydroxyoctadecanoyl-acyl-carrierprotein- -> H2O + trans-octadec-2-enoyl-[acyl-carrier protein]  (cytosol)

24. 3-oxoacyl-[acyl-carrier-protein] reductase (n-C18:1), EC 1.1.1.100
   H+ + NADPH + 3-oxo-cis-vacc-11-enoyl-[acyl-carrier protein] <-> NADP + (R)-3-hydroxy-cis-vacc-11-enoyl-[acyl-carrier protein]  (cytosol)
   Genes: NZ_CP016211_1_3427563_3426823

25. 3-hydroxyacyl-[acyl-carrier-protein] dehydratase (n-C18:1), EC 4.2.1.59, 4.2.1.58, 4.2.1.60, 4.2.1.61
   (R)-3-hydroxy-cis-vacc-11-enoyl-[acyl-carrier protein] -> H2O + trans-3-cis-11-vacceoyl-[acyl-carrier protein]  (cytosol)